One subsystem of EMBL GEMs Stappia indica SBBC 49, a genome-scale metabolic model of Stappia indica SBBC 49: 11 reactions and 5 genes.
The model file names no subsystems; reactions are grouped by the subsystem or pathway that their identifiers have in BiGG, VMH, KEGG or MetaCyc, so a group may be only a fragment of its pathway.

reaction | equation | compartment | EC | gene rule | PMID
FASm220 | 3 H+ + (S)-Methylmalonyl-CoA + 2 NADPH + Arachidic acid -> CO2 + CoA + H2O + 2 NADP+ + Methyl behenic acid | cytosol | - | WP_067222218.1 | -
FASm240 | 3 H+ + (S)-Methylmalonyl-CoA + 2 NADPH + Methyl behenic acid -> CO2 + CoA + H2O + 2 NADP+ + Dimethyl lignoceric acid | cytosol | - | WP_067222218.1 | -
FASm260 | 3 H+ + (S)-Methylmalonyl-CoA + 2 NADPH + Dimethyl lignoceric acid -> CO2 + CoA + H2O + 2 NADP+ + Tri-methyl hexacosanoate | cytosol | - | WP_067222218.1 | -
FASm280 | 3 H+ + (S)-Methylmalonyl-CoA + 2 NADPH + Tri-methyl hexacosanoate -> CO2 + CoA + H2O + 2 NADP+ + Tetra-methyl octacosanoate | cytosol | - | WP_067222218.1 | -
PDIMAS | 2 H+ + 2 Tetra-methyl octacosanoate + Phthiocerol A -> 2 H2O + Phthiocerol dimycocerosate A (Mtb) | cytosol | - | WP_067224226.1 | -
GGLUCT2 | 5 L Glutamyl L alanine -> L-Alanine + 5-Oxoproline | cytosol | - | - | -
ARACHTA | Acyl carrier protein + Arachidyl coenzyme A <-> CoA + Eicosanoyl-ACP (n-C20:0) | cytosol | - | - | -
PREPTHS | 14 H+ + 2 Malonyl-CoA + 2 (S)-Methylmalonyl-CoA + 10 NADPH + Eicosanoyl-ACP (n-C20:0) -> 2 CO2 + 4 CoA + 5 H2O + 10 NADP+ + Phthiocerol precursor bound ACP | cytosol | - | WP_067221761.1 and WP_067221784.1 and WP_067222218.1 | -
PREPHACPH | H2O + Phthiocerol precursor bound ACP -> Acyl carrier protein + H+ + Phthiocerol precursor | cytosol | - | WP_083206310.1 | -
PHTHDLS | H+ + Phthiocerol precursor -> CO2 + Phthiodolone | cytosol | - | - | -
PHTHS | S-Adenosyl-L-methionine + NADPH + Phthiodolone -> S-Adenosyl-L-homocysteine + NADP+ + Phthiocerol A | cytosol | - | - | -

Genes: WP_067222218.1, WP_067224226.1, WP_083206310.1, WP_067221761.1, WP_067221784.1

Subsystem: Membrane Metabolism